Pathway: Inositol phosphate metabolism - Pseudonocardia broussonetiae
KEGG pathway pbro00562
Organism: Pseudonocardia broussonetiae (Prokaryotes > Bacteria > Actinomycetota > Pseudonocardia)
Genes are placed on KEGG's reference pathway by orthology. The organism may not use every step.
Class: Metabolism > Carbohydrate metabolism

Reactions:
- 1D-myo-Inositol 3-phosphate => myo-Inositol. 1D-myo-Inositol 3-phosphate + H2O <=> myo-Inositol + Orthophosphate (R01187, EC 3.1.3.25). Catalysed by myo-inositol-1(or 4)-monophosphatase: HOP40_08265, HOP40_11550, HOP40_28750.
- Inositol 1-phosphate => myo-Inositol. Inositol 1-phosphate + H2O <=> myo-Inositol + Orthophosphate (R01185, EC 3.1.3.25). Catalysed by myo-inositol-1(or 4)-monophosphatase: HOP40_08265, HOP40_11550, HOP40_28750.
- myo-Inositol <=> 2,4,6/3,5-Pentahydroxycyclohexanone. myo-Inositol + NAD+ <=> 2,4,6/3,5-Pentahydroxycyclohexanone + NADH + H+ (R01183, EC 1.1.1.18). Catalysed by myo-inositol 2-dehydrogenase / D-chiro-inositol 1-dehydrogenase: HOP40_25535, HOP40_29260.
- 2,4,6/3,5-Pentahydroxycyclohexanone <=> 3D-3,5/4-Trihydroxycyclohexane-1,2-dione. 2,4,6/3,5-Pentahydroxycyclohexanone <=> 3D-3,5/4-Trihydroxycyclohexane-1,2-dione + H2O (R02782, EC 4.2.1.44). Catalysed by inosose dehydratase: HOP40_25490.
- 3D-3,5/4-Trihydroxycyclohexane-1,2-dione => 5-Deoxy-D-glucuronate. 3D-3,5/4-Trihydroxycyclohexane-1,2-dione + H2O <=> 5-Deoxy-D-glucuronate (R08603, EC 3.7.1.22). Catalysed by 3D-(3,5/4)-trihydroxycyclohexane-1,2-dione acylhydrolase (decyclizing): iolD (HOP40_25460).
- 5-Deoxy-D-glucuronate <=> 2-Deoxy-5-keto-D-gluconic acid (R08503, EC 5.3.1.30). Catalysed by 5-deoxy-glucuronate isomerase: iolB (HOP40_25455).
- 2-Deoxy-5-keto-D-gluconic acid => 2-Deoxy-5-keto-D-gluconic acid 6-phosphate. 2-Deoxy-5-keto-D-gluconic acid + ATP <=> 2-Deoxy-5-keto-D-gluconic acid 6-phosphate + ADP (R05661, EC 2.7.1.92). Catalysed by 5-dehydro-2-deoxygluconokinase: iolC (HOP40_25445).
- 3-Oxopropanoate => Acetyl-CoA. 3-Oxopropanoate + CoA + NAD+ <=> Acetyl-CoA + CO2 + NADH + H+ (R00705, EC 1.2.1.18, 1.2.1.27). Catalysed by malonate-semialdehyde dehydrogenase (acetylating) / methylmalonate-semialdehyde dehydrogenase: HOP40_25465.
- 3-Oxopropanoate => Acetyl-CoA. 3-Oxopropanoate + CoA + NADP+ <=> Acetyl-CoA + CO2 + NADPH + H+ (R00706, EC 1.2.1.18). Catalysed by malonate-semialdehyde dehydrogenase (acetylating) / methylmalonate-semialdehyde dehydrogenase: HOP40_25465.
- Glycerone phosphate => D-Glyceraldehyde 3-phosphate. D-Glyceraldehyde 3-phosphate <=> Glycerone phosphate (R01015, EC 5.3.1.1). Catalysed by triosephosphate isomerase (TIM): HOP40_24160.
- 1D-myo-Inositol 3-phosphate => 1-Phosphatidyl-1D-myo-inositol 3-phosphate. 1D-myo-Inositol 3-phosphate + CDP-diacylglycerol <=> 1-Phosphatidyl-1D-myo-inositol 3-phosphate + CMP (R13328, EC 2.7.8.-). Catalysed by phosphatidylinositol phosphate synthase: HOP40_23400.
- myo-Inositol 4-phosphate => myo-Inositol. myo-Inositol 4-phosphate + H2O <=> myo-Inositol + Orthophosphate (R01186, EC 3.1.3.25). Catalysed by myo-inositol-1(or 4)-monophosphatase: HOP40_08265, HOP40_11550, HOP40_28750.
- D-Glucose 6-phosphate <=> 1D-myo-Inositol 3-phosphate (R07324, EC 5.5.1.4). Catalysed by myo-inositol-1-phosphate synthase: HOP40_00705, HOP40_09550.
- 1D-chiro-Inositol <=> 1-Keto-D-chiro-inositol. 1D-chiro-Inositol + NAD+ <=> 1-Keto-D-chiro-inositol + NADH + H+ (R09951, EC 1.1.1.369). Catalysed by myo-inositol 2-dehydrogenase / D-chiro-inositol 1-dehydrogenase: HOP40_25535, HOP40_29260.
